Cellular respiration > pyruvate oxidation > mitochondrial pyruvate dehydrogenase complex > component E2
Arabidopsis thaliana, MapMan bin assignment (PLAZA 5.0)

Identifier: 2.2.1.2
Parent bin: Cellular respiration > pyruvate oxidation > mitochondrial pyruvate dehydrogenase complex

Genes assigned to this bin (3):
- AT1G54220 (Dihydrolipoamide acetyltransferase, long form protein)
- LTA3 (Dihydrolipoamide acetyltransferase, long form protein)
- AT3G13930 (Dihydrolipoamide acetyltransferase, long form protein)
